Organism: Sunxiuqinia dokdonensis. Proteins placed by automatic annotation (unreviewed entries).

Sub-pathway: adenosylcobalamin from cob(II)yrinate a,c-diamide
Step 2 of 7: corrinoid adenosyltransferase (EC 2.5.1.17). Genes: NC99_25310 (A0A0L8V897)
  2 cob(II)alamin + reduced [electron-transfer flavoprotein] + 2 ATP = 2 adenosylcob(III)alamin + 2 triphosphate + oxidized [electron-transfer flavoprotein] + 3 H(+) [RHEA:28671]
  2 cob(II)yrinate a,c diamide + reduced [electron-transfer flavoprotein] + 2 ATP = 2 adenosylcob(III)yrinate a,c-diamide + 2 triphosphate + oxidized [electron-transfer flavoprotein] + 3 H(+) [RHEA:11528]
Step 5 of 7: adenosylcobinamide-phosphate guanylyltransferase (EC 2.7.7.62); adenosylcobinamide kinase (EC 2.7.1.156). Genes: NC99_39710 (A0A0L8V426)
  adenosylcob(III)inamide phosphate + GTP + H(+) = adenosylcob(III)inamide-GDP + diphosphate [RHEA:22712]
  adenosylcob(III)inamide + GTP = adenosylcob(III)inamide phosphate + GDP + H(+) [RHEA:15765]
  adenosylcob(III)inamide + ATP = adenosylcob(III)inamide phosphate + ADP + H(+) [RHEA:15769]
Step 7 of 7: adenosylcobinamide-GDP ribazoletransferase (EC 2.7.8.26). Genes: cobS (NC99_39690, A0A0L8V4G5)
  alpha-ribazole + adenosylcob(III)inamide-GDP = adenosylcob(III)alamin + GMP + H(+) [RHEA:16049]
  alpha-ribazole 5'-phosphate + adenosylcob(III)inamide-GDP = adenosylcob(III)alamin 5'-phosphate + GMP + H(+) [RHEA:23560]

Not placed at a step:
Other members. Genes: cobQ (NC99_39660, A0A0L8V422), cobD (NC99_39640, A0A0L8V4G0)

Pathway: adenosylcobalamin biosynthesis (cofactor biosynthesis) in Sunxiuqinia dokdonensis.
